Path2Models BMID000000141072: Fatty acid elongation
Organism: Podospora anserina (strain S / ATCC MYA-4624 / DSM 980 / FGSC 10383)
23 reactions and 16 genes.
The model assigns no subsystems; reactions are grouped by the KEGG pathway of their KEGG reaction, so a group may be only a fragment of its pathway. Arrows are two-way because the pipeline did not curate directions.

1. hexadecanoyl-CoA:NADP+ trans-2-oxidoreductase, EC 1.3.1.38, 1.3.1.8
   H(+) + (E)-hexadec-2-enoyl-CoA + NADPH <=> NADP(+) + palmitoyl-CoA  (intracellular)
   Genes: PODANS_1_20040 [PODANSg4501] or PODANS_1_16230 [PODANSg4095] or PODANS_2_10530 [PODANSg8909]

2. trans-Tetradec-2-enoyl-CoA reductase, EC 1.3.1.38, 1.3.1.8
   H(+) + NADPH + trans-tetradec-2-enoyl-CoA <=> myristoyl-CoA(4-) + NADP(+)  (intracellular)
   Genes: PODANS_1_20040 [PODANSg4501] or PODANS_1_16230 [PODANSg4095] or PODANS_2_10530 [PODANSg8909]

3. trans-Dodec-2-enoyl-CoA reductase, EC 1.3.1.38, 1.3.1.8
   H(+) + NADPH + trans-dodec-2-enoyl-CoA(4-) <=> lauroyl-CoA(4-) + NADP(+)  (intracellular)
   Genes: PODANS_1_20040 [PODANSg4501] or PODANS_1_16230 [PODANSg4095] or PODANS_2_10530 [PODANSg8909]

4. Lauroyl-CoA:acetyl-CoA C-acyltransferase, EC 2.3.1.155, 2.3.1.16, 2.3.1.9
   CoA + 3-oxotetradecanoyl-CoA <=> acetyl-CoA(4-) + lauroyl-CoA(4-)  (intracellular)
   Genes: PODANS_4_3610 [PODANSg2826] or PODANS_4_9350 [PODANSg2917]

5. butanoyl-CoA:acetyl-CoA C-butanoyltransferase, EC 2.3.1.155, 2.3.1.16, 2.3.1.9
   CoA + 3-oxohexanoyl-CoA <=> acetyl-CoA(4-) + butanoyl-CoA  (intracellular)
   Genes: PODANS_1_8990 [PODANSg5593] or PODANS_6_1590 [PODANSg7384] or PODANS_4_3610 [PODANSg2826] or PODANS_4_9350 [PODANSg2917]

6. Hexanoyl-CoA:acetyl-CoA C-acyltransferase, EC 2.3.1.155, 2.3.1.16, 2.3.1.9
   CoA + 3-oxooctanoyl-CoA <=> acetyl-CoA(4-) + hexanoyl-CoA  (intracellular)
   Genes: PODANS_4_3610 [PODANSg2826] or PODANS_4_9350 [PODANSg2917]

7. Octanoyl-CoA:acetyl-CoA C-acyltransferase, EC 2.3.1.155, 2.3.1.16, 2.3.1.9
   CoA + 3-oxodecanoyl-CoA <=> acetyl-CoA(4-) + octanoyl-CoA(4-)  (intracellular)
   Genes: PODANS_4_3610 [PODANSg2826] or PODANS_4_9350 [PODANSg2917]

8. Decanoyl-CoA:acetyl-CoA C-acyltransferase, EC 2.3.1.155, 2.3.1.16, 2.3.1.9
   CoA + 3-oxolauroyl-CoA <=> acetyl-CoA(4-) + decanoyl-CoA  (intracellular)
   Genes: PODANS_4_3610 [PODANSg2826] or PODANS_4_9350 [PODANSg2917]

9. myristoyl-CoA:acetylCoA C-myristoyltransferase, EC 2.3.1.155, 2.3.1.16, 2.3.1.9
   CoA + 3-oxopalmitoyl-CoA(4-) <=> acetyl-CoA(4-) + myristoyl-CoA(4-)  (intracellular)
   Genes: PODANS_4_3610 [PODANSg2826] or PODANS_4_9350 [PODANSg2917]

10. trans-Dec-2-enoyl-CoA reductase, EC 1.3.1.38, 1.3.1.8
   H(+) + trans-dec-2-enoyl-CoA + NADPH <=> decanoyl-CoA + NADP(+)  (intracellular)
   Genes: PODANS_1_20040 [PODANSg4501] or PODANS_1_16230 [PODANSg4095] or PODANS_2_10530 [PODANSg8909]

11. trans-Oct-2-enoyl-CoA reductase, EC 1.3.1.38, 1.3.1.8
   H(+) + NADPH + trans-oct-2-enoyl-CoA <=> octanoyl-CoA(4-) + NADP(+)  (intracellular)
   Genes: PODANS_1_20040 [PODANSg4501] or PODANS_1_16230 [PODANSg4095] or PODANS_2_10530 [PODANSg8909]

12. trans-Hex-2-enoyl-CoA reductase, EC 1.3.1.38, 1.3.1.8
   H(+) + NADPH + trans-hex-2-enoyl-CoA <=> NADP(+) + hexanoyl-CoA  (intracellular)
   Genes: PODANS_1_20040 [PODANSg4501] or PODANS_1_16230 [PODANSg4095] or PODANS_2_10530 [PODANSg8909]

13. (3R)-3-Hydroxyacyl-CoA:NADP+ oxidoreductase, EC 1.1.1.330, 1.1.1.36
   H(+) + NADPH + 3-oxo-fatty acyl-CoA <=> NADP(+) + (R)-3-hydroxyacyl-CoA  (intracellular)
   Genes: PODANS_6_6580 [PODANSg7603]

14. acyl-CoA:NADP+ 2-oxidoreductase, EC 1.3.1.37, 1.3.1.38, 1.3.1.8, 1.3.1.93
   H(+) + trans-2,3-didehydroacyl-CoA + NADPH <=> acyl-CoA + NADP(+)  (intracellular)
   Genes: PODANS_3_5850 [PODANSg6420] or PODANS_1_20040 [PODANSg4501]

15. acyl-CoA:malonyl-CoA C-acyltransferase (decarboxylating), EC 2.3.1.199
   CoA + CO(2) + 3-oxo-fatty acyl-CoA <=> malonyl-CoA(5-) + acyl-CoA  (intracellular)
   Genes: PODANS_2_11530 [PODANSg9011]

16. Palmitoyl-CoA hydrolase, EC 3.1.2.2, 3.1.2.22
   H2O + palmitoyl-CoA <=> H(+) + palmitate + CoA  (intracellular)
   Genes: PODANS_0_50 [PODANSg1551] or PODANS_4_6540 [PODANSg3215] or PODANS_3_3390 [PODANSg6159] or PODANS_3_6950 [PODANSg6534]

17. (S)-3-Hydroxyhexadecanoyl-CoA hydro-lyase, EC 4.2.1.17, 4.2.1.74
   H2O + (E)-hexadec-2-enoyl-CoA <=> (S)-3-hydroxypalmitoyl-CoA  (intracellular)
   Genes: PODANS_7_10210 [PODANSg5423]

18. (S)-3-Hydroxytetradecanoyl-CoA hydro-lyase, EC 4.2.1.17, 4.2.1.74
   H2O + trans-tetradec-2-enoyl-CoA <=> (S)-3-hydroxytetradecanoyl-CoA  (intracellular)
   Genes: PODANS_7_10210 [PODANSg5423]

19. (S)-3-Hydroxydodecanoyl-CoA hydro-lyase, EC 4.2.1.17, 4.2.1.74
   H2O + trans-dodec-2-enoyl-CoA(4-) <=> (S)-3-hydroxylauroyl-CoA  (intracellular)
   Genes: PODANS_7_10210 [PODANSg5423]

20. (S)-Hydroxydecanoyl-CoA hydro-lyase, EC 4.2.1.17, 4.2.1.74
   H2O + trans-dec-2-enoyl-CoA <=> (S)-3-hydroxydecanoyl-CoA  (intracellular)
   Genes: PODANS_7_10210 [PODANSg5423]

21. (S)-Hydroxyoctanoyl-CoA hydro-lyase, EC 4.2.1.17, 4.2.1.74
   H2O + trans-oct-2-enoyl-CoA <=> (S)-3-hydroxyoctanoyl-CoA  (intracellular)
   Genes: PODANS_7_10210 [PODANSg5423]

22. (S)-Hydroxyhexanoyl-CoA hydro-lyase, EC 4.2.1.-, 4.2.1.17, 4.2.1.74
   H2O + trans-hex-2-enoyl-CoA <=> (S)-3-hydroxyhexanoyl-CoA  (intracellular)
   Genes: PODANS_7_10210 [PODANSg5423]

23. (3S)-3-Hydroxyacyl-CoA hydro-lyase, EC 4.2.1.134, 4.2.1.17, 4.2.1.74
   H2O + trans-2,3-didehydroacyl-CoA <=> (S)-3-hydroxyacyl-CoA  (intracellular)
   Genes: PODANS_7_7470 [PODANSg5141] or PODANS_7_10210 [PODANSg5423]

Genes: PODANS_0_50, PODANS_4_6540, PODANS_3_3390, PODANS_3_6950, PODANS_1_20040, PODANS_1_16230, PODANS_2_10530, PODANS_7_10210, PODANS_6_6580, PODANS_3_5850, PODANS_7_7470, PODANS_2_11530, PODANS_1_8990, PODANS_6_1590, PODANS_4_3610, PODANS_4_9350